A KEGG organism pathway
Organism: Tautonia plasticadhaerens (Prokaryotes > Bacteria > Planctomycetota > Tautonia)
Derived from the reference map by orthology, which does not show that the pathway is active here.

[Reaction sequence 1]
1) Acetyl-CoA <=> Acetyl phosphate. Acetyl-CoA + Orthophosphate <=> CoA + Acetyl phosphate (R00230, EC 2.3.1.8). Catalysed by putative phosphotransacetylase: pduL (ElP_45760).
2) Acetyl phosphate <=> Acetate. ATP + Acetate <=> ADP + Acetyl phosphate (R00315, EC 2.7.2.1). Catalysed by acetate kinase: ackA (ElP_45800).

[Reaction sequence 2 (genes listed for only part of it)]
1) Acetyl-CoA => Pyruvate. 2 Reduced ferredoxin + Acetyl-CoA + CO2 + 2 H+ <=> 2 Oxidized ferredoxin + Pyruvate + CoA (R01196, EC 1.2.7.1, 1.2.7.11). Catalysed by 2-oxoglutarate/2-oxoacid ferredoxin oxidoreductase subunit alpha: korA (ElP_31090); 2-oxoglutarate/2-oxoacid ferredoxin oxidoreductase subunit beta: korB (ElP_31080); pyruvate-ferredoxin/flavodoxin oxidoreductase: nifJ (ElP_32910). Alternatively: Pyruvate + CoA + Oxidized flavodoxin <=> Acetyl-CoA + CO2 + Reduced flavodoxin (R10866, EC 1.2.8.1). Catalysed by pyruvate-ferredoxin/flavodoxin oxidoreductase: nifJ.
2) Pyruvate => Phosphoenolpyruvate. ATP + Pyruvate + Orthophosphate <=> AMP + Phosphoenolpyruvate + Diphosphate (R00206, EC 2.7.9.1). Catalysed by pyruvate, orthophosphate dikinase: ppdK (ElP_38160).
3) Phosphoenolpyruvate => Oxaloacetate. Reaction R00345. No gene is listed for this step.
- Alternative to steps 2-3: Pyruvate => Oxaloacetate. ATP + Pyruvate + HCO3- <=> ADP + Orthophosphate + Oxaloacetate (R00344, EC 6.4.1.1). Catalysed by pyruvate carboxylase: cfiB (ElP_12220).
4) Oxaloacetate => (S)-Malate. (S)-Malate + NAD+ <=> Oxaloacetate + NADH + H+ (R00342, EC 1.1.1.37). Catalysed by malate dehydrogenase: mdh (ElP_11840).
5) (S)-Malate <=> Fumarate. (S)-Malate <=> Fumarate + H2O (R01082, EC 4.2.1.2). Catalysed by fumarate hydratase, class II: fumC (ElP_15510).
6) Fumarate <=> Succinate. Quinone + Succinate <=> Hydroquinone + Fumarate (R02164, EC 1.3.5.1). Catalysed by succinate dehydrogenase flavoprotein subunit: frdA (ElP_61330); succinate dehydrogenase iron-sulfur subunit: frdB (ElP_61340); succinate dehydrogenase cytochrome b subunit: ElP_61320.
7) Succinate => Succinyl-CoA. ATP + Succinate + CoA <=> ADP + Orthophosphate + Succinyl-CoA (R00405, EC 6.2.1.5). Catalysed by succinyl-CoA synthetase alpha subunit: sucD_3 (ElP_46940); succinyl-CoA synthetase beta subunit: sucC (ElP_46930).
8) Succinyl-CoA => 2-Oxoglutarate. 2 Reduced ferredoxin + Succinyl-CoA + CO2 + 2 H+ <=> 2 Oxidized ferredoxin + 2-Oxoglutarate + CoA (R01197, EC 1.2.7.11, 1.2.7.3). Catalysed by 2-oxoglutarate/2-oxoacid ferredoxin oxidoreductase subunit alpha: korA; 2-oxoglutarate/2-oxoacid ferredoxin oxidoreductase subunit beta: korB.
9) 2-Oxoglutarate => Isocitrate. Isocitrate + NADP+ <=> 2-Oxoglutarate + CO2 + NADPH + H+ (R00267, EC 1.1.1.42). Catalysed by isocitrate dehydrogenase: icd (ElP_61060).
10) Isocitrate => cis-Aconitate. Isocitrate <=> cis-Aconitate + H2O (R01900, EC 4.2.1.3). Catalysed by aconitate hydratase A / 2-methylisocitrate dehydratase: acnA (ElP_65270).
11) cis-Aconitate => Citrate. Citrate <=> cis-Aconitate + H2O (R01325, EC 4.2.1.3). Catalysed by aconitate hydratase A / 2-methylisocitrate dehydratase: acnA.
12) Citrate => (3S)-Citryl-CoA. Reaction R01322. No gene is listed for this step.
13) (3S)-Citryl-CoA => Oxaloacetate + Acetyl-CoA. Reaction R00354. No gene is listed for this step.

[Further reactions]
- Acetyl-CoA => Malonyl-CoA. ATP + Acetyl-CoA + HCO3- <=> ADP + Orthophosphate + Malonyl-CoA (R00742, EC 6.4.1.2). Catalysed by acetyl-CoA carboxylase, biotin carboxylase subunit: accC (ElP_63190); acetyl-CoA carboxylase carboxyl transferase subunit beta: accD (ElP_58440); acetyl-CoA carboxylase biotin carboxyl carrier protein: accB (ElP_63200).
- (S)-Methylmalonyl-CoA => (R)-Methylmalonyl-CoA. (R)-Methylmalonyl-CoA <=> (S)-Methylmalonyl-CoA (R02765, EC 5.1.99.1). Catalysed by methylmalonyl-CoA/ethylmalonyl-CoA epimerase: ElP_40070.
- (R)-Methylmalonyl-CoA <=> Succinyl-CoA (R00833, EC 5.4.99.2). Catalysed by methylmalonyl-CoA mutase: scpA (ElP_40000), mutB (ElP_40010).
- Acetoacetyl-CoA => Acetyl-CoA. 2 Acetyl-CoA <=> CoA + Acetoacetyl-CoA (R00238, EC 2.3.1.9). Catalysed by acetyl-CoA C-acetyltransferase: ElP_73180.
- Formate + Tetrahydrofolate => 10-Formyltetrahydrofolate. Tetrahydrofolate + Formate + ATP <=> ADP + Orthophosphate + 10-Formyltetrahydrofolate (R00943, EC 6.3.4.3). Catalysed by formate--tetrahydrofolate ligase: fhs (ElP_46700).
- 10-Formyltetrahydrofolate => 5,10-Methenyltetrahydrofolate. 5,10-Methenyltetrahydrofolate + H2O <=> 10-Formyltetrahydrofolate + H+ (R01655, EC 3.5.4.9). Catalysed by methylenetetrahydrofolate dehydrogenase (NADP+) / methenyltetrahydrofolate cyclohydrolase: folD (ElP_51540).
- 5,10-Methenyltetrahydrofolate => 5,10-Methylenetetrahydrofolate. 5,10-Methylenetetrahydrofolate + NADP+ <=> 5,10-Methenyltetrahydrofolate + NADPH (R01220, EC 1.5.1.5). Catalysed by methylenetetrahydrofolate dehydrogenase (NADP+) / methenyltetrahydrofolate cyclohydrolase: folD.
- 5,10-Methylenetetrahydrofolate => 5-Methyltetrahydrofolate. 5-Methyltetrahydrofolate + NAD+ <=> 5,10-Methylenetetrahydrofolate + NADH + H+ (R07168, EC 1.5.1.54). Catalysed by methylenetetrahydrofolate reductase (NADH): metF (ElP_14110).
- Acetate => Acetyl-CoA. ATP + Acetate + CoA <=> AMP + Diphosphate + Acetyl-CoA (R00235, EC 6.2.1.1). Catalysed by acetyl-CoA synthetase: acsA (ElP_33050).

Name of this pathway: Carbon fixation pathways in prokaryotes - Tautonia plasticadhaerens
KEGG pathway tpla00720
Class: Metabolism > Energy metabolism

[Modules complete in this genome]
- Phosphate acetyltransferase-acetate kinase pathway, acetyl-CoA => acetate (M00579)
